One subsystem of EMBL GEMs Cucumibacter marinus DSM 18995, a genome-scale metabolic model of Cucumibacter marinus DSM 18995: 14 reactions and 14 genes.
The model file names no subsystems; reactions are grouped by the subsystem or pathway that their identifiers have in BiGG, VMH, KEGG or MetaCyc, so a group may be only a fragment of its pathway.

1. Homoserine O trans acetylase, EC 2.3.1.31
   Acetyl-CoA + L-Homoserine <-> Coenzyme A + O Acetyl L homoserine  (cytosol)
   Genes: WP_029040516.1 or WP_029040902.1

2. O acetylhomoserine  thiol  lyase, EC 2.5.1.49
   Hydrogen sulfide + O Acetyl L homoserine -> Acetate + H+ + L-Homocysteine  (cytosol)
   Genes: WP_029040094.1

3. Adenosylhomocysteinase, EC 3.3.1.1
   S-Adenosyl-L-homocysteine + H2O <-> Adenosine + L-Homocysteine  (cytosol)
   Genes: WP_029042273.1

4. Methionine synthase, EC 2.1.1.13
   5-Methyltetrahydrofolate + L-Homocysteine -> H+ + L-Methionine + 5,6,7,8-Tetrahydrofolate  (cytosol)
   Genes: WP_029039914.1

5. Methionine adenosyltransferase, EC 2.5.1.6
   ATP + H2O + L-Methionine -> S-Adenosyl-L-methionine + Phosphate + Diphosphate  (cytosol)
   Genes: WP_029041037.1

6. Cytosine 5 methyltransferase, EC 2.1.1.37
   S-Adenosyl-L-methionine + Cytosine <-> S-Adenosyl-L-homocysteine + H+ + 5-Methylcytosine  (cytosol)

7. S-adenosylhomocysteine nucleosidase, EC 3.2.2.9
   S-Adenosyl-L-homocysteine + H2O -> Adenine + S-Ribosyl-L-homocysteine  (cytosol)
   Genes: WP_029041219.1

8. Methionine oxidation (spontaneous)
   Hydrogen peroxide + L-Methionine -> H2O + L-Methionine Sulfoxide  (cytosol)
   Genes: none (spontaneous)

9. L-methionine-S-oxide reductase, EC 1.8.4.14
   L-Methionine Sulfoxide + Reduced thioredoxin -> H2O + L-Methionine + Oxidized thioredoxin  (cytosol)
   Genes: WP_029042147.1 or WP_029042148.1 or (WP_029041136.1 and WP_029042146.1) or (WP_029042144.1 and WP_029042146.1)

10. Methionine oxidation 2 (spontaneous)
   Hydrogen peroxide + L-Methionine -> H2O + L-methionine-R-sulfoxide  (cytosol)
   Genes: none (spontaneous)

11. L-methionine-R-sulfoxide reductase, EC 1.8.4.14
   L-methionine-R-sulfoxide + Reduced thioredoxin -> H2O + L-Methionine + Oxidized thioredoxin  (cytosol)
   Genes: WP_029042148.1 or WP_029042650.1 or (WP_029041136.1 and WP_029042650.1) or (WP_029042144.1 and WP_029042650.1)

12. Homoserine O-succinyltransferase, EC 2.3.1.46
   L-Homoserine + Succinyl-CoA -> Coenzyme A + O-Succinyl-L-homoserine  (cytosol)
   Genes: WP_029040902.1

13. O-succinylhomoserine lyase (L-cysteine), EC 2.5.1.48
   L-Cysteine + O-Succinyl-L-homoserine -> L-Cystathionine + H+ + Succinate  (cytosol)

14. Cystathionine b-lyase, EC 4.4.1.8
   L-Cystathionine + H2O -> L-Homocysteine + Ammonium + Pyruvate  (cytosol)
   Genes: WP_029040176.1

Subsystem: Methionine Metabolism